Organism: Carassius auratus. Proteins placed by automatic annotation (unreviewed entries).

Member: 3-hydroxyacyl-[acyl-carrier-protein] dehydratase (EC 4.2.1.59); 3-oxoacyl-[acyl-carrier-protein] reductase (EC 1.1.1.100); beta-ketoacyl-[acyl-carrier-protein] synthase I (EC 2.3.1.41); [acyl-carrier-protein] S-malonyltransferase (EC 2.3.1.39); enoyl-[acyl-carrier-protein] reductase (NADPH, Re-specific) (EC 1.3.1.39); enoyl-[acyl-carrier-protein] reductase (EC 1.3.1.104); oleoyl-[acyl-carrier-protein] hydrolase (EC 3.1.2.14); [acyl-carrier-protein] S-acetyltransferase (EC 2.3.1.38). Genes: LOC113055967 (A0A6P6L3C2)
  a (3R)-hydroxyacyl-[ACP] = a (2E)-enoyl-[ACP] + H2O [RHEA:13097]
  (3R)-hydroxydecanoyl-[ACP] = (2E)-decenoyl-[ACP] + H2O [RHEA:41860]
  a (3R)-hydroxyacyl-[ACP] + NADP(+) = a 3-oxoacyl-[ACP] + NADPH + H(+) [RHEA:17397]
  a fatty acyl-[ACP] + malonyl-[ACP] + H(+) = a 3-oxoacyl-[ACP] + holo-[ACP] + CO2 [RHEA:22836]
  holo-[ACP] + malonyl-CoA = malonyl-[ACP] + CoA [RHEA:41792]
  octanoyl-[ACP] + malonyl-[ACP] + H(+) = 3-oxodecanoyl-[ACP] + holo-[ACP] + CO2 [RHEA:41852]
  dodecanoyl-[ACP] + malonyl-[ACP] + H(+) = 3-oxotetradecanoyl-[ACP] + holo-[ACP] + CO2 [RHEA:41884]
  tetradecanoyl-[ACP] + malonyl-[ACP] + H(+) = 3-oxohexadecanoyl-[ACP] + holo-[ACP] + CO2 [RHEA:41900]
  hexanoyl-[ACP] + malonyl-[ACP] + H(+) = 3-oxooctanoyl-[ACP] + holo-[ACP] + CO2 [RHEA:41836]
  decanoyl-[ACP] + malonyl-[ACP] + H(+) = 3-oxododecanoyl-[ACP] + holo-[ACP] + CO2 [RHEA:41868]
  butanoyl-[ACP] + malonyl-[ACP] + H(+) = 3-oxohexanoyl-[ACP] + holo-[ACP] + CO2 [RHEA:41820]
  a 2,3-saturated acyl-[ACP] + NADP(+) = a (2E)-enoyl-[ACP] + NADPH + H(+) [RHEA:22564]
  (3R)-hydroxyhexadecanoyl-[ACP] = (2E)-hexadecenoyl-[ACP] + H2O [RHEA:41908]
  (3R)-hydroxydodecanoyl-[ACP] = (2E)-dodecenoyl-[ACP] + H2O [RHEA:41876]
  (3R)-hydroxybutanoyl-[ACP] = (2E)-butenoyl-[ACP] + H2O [RHEA:41808]
  (3R)-hydroxyoctanoyl-[ACP] = (2E)-octenoyl-[ACP] + H2O [RHEA:41844]
  3-oxohexadecanoyl-[ACP] + NADPH + H(+) = (3R)-hydroxyhexadecanoyl-[ACP] + NADP(+) [RHEA:41904]
  (3R)-hydroxytetradecanoyl-[ACP] = (2E)-tetradecenoyl-[ACP] + H2O [RHEA:41892]
  (3R)-hydroxyhexanoyl-[ACP] = (2E)-hexenoyl-[ACP] + H2O [RHEA:41828]
  3-oxodecanoyl-[ACP] + NADPH + H(+) = (3R)-hydroxydecanoyl-[ACP] + NADP(+) [RHEA:41856]
  3-oxohexanoyl-[ACP] + NADPH + H(+) = (3R)-hydroxyhexanoyl-[ACP] + NADP(+) [RHEA:41824]
  hexadecanoyl-[ACP] + malonyl-[ACP] + H(+) = 3-oxooctadecanoyl-[ACP] + holo-[ACP] + CO2 [RHEA:41916]
  (2E)-butenoyl-[ACP] + NADPH + H(+) = butanoyl-[ACP] + NADP(+) [RHEA:41812]
  3-oxooctanoyl-[ACP] + NADPH + H(+) = (3R)-hydroxyoctanoyl-[ACP] + NADP(+) [RHEA:41840]
  3-oxobutanoyl-[ACP] + NADPH + H(+) = (3R)-hydroxybutanoyl-[ACP] + NADP(+) [RHEA:41804]
  (2E)-octenoyl-[ACP] + NADPH + H(+) = octanoyl-[ACP] + NADP(+) [RHEA:41848]
  (3R)-hydroxyoctadecanoyl-[ACP] = (2E)-octadecenoyl-[ACP] + H2O [RHEA:41924]
  acetyl-[ACP] + malonyl-[ACP] + H(+) = 3-oxobutanoyl-[ACP] + holo-[ACP] + CO2 [RHEA:41800]
  3-oxotetradecanoyl-[ACP] + NADPH + H(+) = (3R)-hydroxytetradecanoyl-[ACP] + NADP(+) [RHEA:41888]
  (2E)-decenoyl-[ACP] + NADPH + H(+) = decanoyl-[ACP] + NADP(+) [RHEA:41864]
  (2E)-dodecenoyl-[ACP] + NADPH + H(+) = dodecanoyl-[ACP] + NADP(+) [RHEA:41880]
  3-oxododecanoyl-[ACP] + NADPH + H(+) = (3R)-hydroxydodecanoyl-[ACP] + NADP(+) [RHEA:41872]
  (2E)-octadecenoyl-[ACP] + NADPH + H(+) = octadecanoyl-[ACP] + NADP(+) [RHEA:41928]
  tetradecanoyl-[ACP] + H2O = tetradecanoate + holo-[ACP] + H(+) [RHEA:30123]
  (2E)-tetradecenoyl-[ACP] + NADPH + H(+) = tetradecanoyl-[ACP] + NADP(+) [RHEA:41896]
  3-oxooctadecanoyl-[ACP] + NADPH + H(+) = (3R)-hydroxyoctadecanoyl-[ACP] + NADP(+) [RHEA:41920]
  holo-[ACP] + acetyl-CoA = acetyl-[ACP] + CoA [RHEA:41788]
  hexadecanoyl-[ACP] + H2O = hexadecanoate + holo-[ACP] + H(+) [RHEA:41932]
  (2E)-hexenoyl-[ACP] + NADPH + H(+) = hexanoyl-[ACP] + NADP(+) [RHEA:41832]
  (2E)-hexadecenoyl-[ACP] + NADPH + H(+) = hexadecanoyl-[ACP] + NADP(+) [RHEA:41912]
Member: 3-hydroxyacyl-[acyl-carrier-protein] dehydratase (EC 4.2.1.59); 3-oxoacyl-[acyl-carrier-protein] reductase (EC 1.1.1.100); beta-ketoacyl-[acyl-carrier-protein] synthase I (EC 2.3.1.41); [acyl-carrier-protein] S-malonyltransferase (EC 2.3.1.39); enoyl-[acyl-carrier-protein] reductase (NADPH, Re-specific) (EC 1.3.1.39); enoyl-[acyl-carrier-protein] reductase (EC 1.3.1.104); [acyl-carrier-protein] S-acetyltransferase (EC 2.3.1.38); oleoyl-[acyl-carrier-protein] hydrolase (EC 3.1.2.14). Genes: LOC113111640 (A0A6P6QJK1)
  a (3R)-hydroxyacyl-[ACP] = a (2E)-enoyl-[ACP] + H2O [RHEA:13097]
  (3R)-hydroxydecanoyl-[ACP] = (2E)-decenoyl-[ACP] + H2O [RHEA:41860]
  a (3R)-hydroxyacyl-[ACP] + NADP(+) = a 3-oxoacyl-[ACP] + NADPH + H(+) [RHEA:17397]
  a fatty acyl-[ACP] + malonyl-[ACP] + H(+) = a 3-oxoacyl-[ACP] + holo-[ACP] + CO2 [RHEA:22836]
  holo-[ACP] + malonyl-CoA = malonyl-[ACP] + CoA [RHEA:41792]
  octanoyl-[ACP] + malonyl-[ACP] + H(+) = 3-oxodecanoyl-[ACP] + holo-[ACP] + CO2 [RHEA:41852]
  dodecanoyl-[ACP] + malonyl-[ACP] + H(+) = 3-oxotetradecanoyl-[ACP] + holo-[ACP] + CO2 [RHEA:41884]
  tetradecanoyl-[ACP] + malonyl-[ACP] + H(+) = 3-oxohexadecanoyl-[ACP] + holo-[ACP] + CO2 [RHEA:41900]
  decanoyl-[ACP] + malonyl-[ACP] + H(+) = 3-oxododecanoyl-[ACP] + holo-[ACP] + CO2 [RHEA:41868]
  hexanoyl-[ACP] + malonyl-[ACP] + H(+) = 3-oxooctanoyl-[ACP] + holo-[ACP] + CO2 [RHEA:41836]
  butanoyl-[ACP] + malonyl-[ACP] + H(+) = 3-oxohexanoyl-[ACP] + holo-[ACP] + CO2 [RHEA:41820]
  a 2,3-saturated acyl-[ACP] + NADP(+) = a (2E)-enoyl-[ACP] + NADPH + H(+) [RHEA:22564]
  (3R)-hydroxyhexadecanoyl-[ACP] = (2E)-hexadecenoyl-[ACP] + H2O [RHEA:41908]
  (2E)-butenoyl-[ACP] + NADPH + H(+) = butanoyl-[ACP] + NADP(+) [RHEA:41812]
  3-oxobutanoyl-[ACP] + NADPH + H(+) = (3R)-hydroxybutanoyl-[ACP] + NADP(+) [RHEA:41804]
  3-oxohexadecanoyl-[ACP] + NADPH + H(+) = (3R)-hydroxyhexadecanoyl-[ACP] + NADP(+) [RHEA:41904]
  (3R)-hydroxydodecanoyl-[ACP] = (2E)-dodecenoyl-[ACP] + H2O [RHEA:41876]
  3-oxooctanoyl-[ACP] + NADPH + H(+) = (3R)-hydroxyoctanoyl-[ACP] + NADP(+) [RHEA:41840]
  (3R)-hydroxytetradecanoyl-[ACP] = (2E)-tetradecenoyl-[ACP] + H2O [RHEA:41892]
  (3R)-hydroxybutanoyl-[ACP] = (2E)-butenoyl-[ACP] + H2O [RHEA:41808]
  (3R)-hydroxyhexanoyl-[ACP] = (2E)-hexenoyl-[ACP] + H2O [RHEA:41828]
  3-oxodecanoyl-[ACP] + NADPH + H(+) = (3R)-hydroxydecanoyl-[ACP] + NADP(+) [RHEA:41856]
  3-oxohexanoyl-[ACP] + NADPH + H(+) = (3R)-hydroxyhexanoyl-[ACP] + NADP(+) [RHEA:41824]
  hexadecanoyl-[ACP] + malonyl-[ACP] + H(+) = 3-oxooctadecanoyl-[ACP] + holo-[ACP] + CO2 [RHEA:41916]
  (3R)-hydroxyoctanoyl-[ACP] = (2E)-octenoyl-[ACP] + H2O [RHEA:41844]
  (2E)-octenoyl-[ACP] + NADPH + H(+) = octanoyl-[ACP] + NADP(+) [RHEA:41848]
  (3R)-hydroxyoctadecanoyl-[ACP] = (2E)-octadecenoyl-[ACP] + H2O [RHEA:41924]
  holo-[ACP] + acetyl-CoA = acetyl-[ACP] + CoA [RHEA:41788]
  3-oxooctadecanoyl-[ACP] + NADPH + H(+) = (3R)-hydroxyoctadecanoyl-[ACP] + NADP(+) [RHEA:41920]
  3-oxododecanoyl-[ACP] + NADPH + H(+) = (3R)-hydroxydodecanoyl-[ACP] + NADP(+) [RHEA:41872]
  (2E)-hexenoyl-[ACP] + NADPH + H(+) = hexanoyl-[ACP] + NADP(+) [RHEA:41832]
  (2E)-hexadecenoyl-[ACP] + NADPH + H(+) = hexadecanoyl-[ACP] + NADP(+) [RHEA:41912]
  (2E)-octadecenoyl-[ACP] + NADPH + H(+) = octadecanoyl-[ACP] + NADP(+) [RHEA:41928]
  acetyl-[ACP] + malonyl-[ACP] + H(+) = 3-oxobutanoyl-[ACP] + holo-[ACP] + CO2 [RHEA:41800]
  3-oxotetradecanoyl-[ACP] + NADPH + H(+) = (3R)-hydroxytetradecanoyl-[ACP] + NADP(+) [RHEA:41888]
  hexadecanoyl-[ACP] + H2O = hexadecanoate + holo-[ACP] + H(+) [RHEA:41932]
  (2E)-decenoyl-[ACP] + NADPH + H(+) = decanoyl-[ACP] + NADP(+) [RHEA:41864]
  (2E)-dodecenoyl-[ACP] + NADPH + H(+) = dodecanoyl-[ACP] + NADP(+) [RHEA:41880]
  tetradecanoyl-[ACP] + H2O = tetradecanoate + holo-[ACP] + H(+) [RHEA:30123]
  (2E)-tetradecenoyl-[ACP] + NADPH + H(+) = tetradecanoyl-[ACP] + NADP(+) [RHEA:41896]
Member: 3-hydroxyacyl-[acyl-carrier-protein] dehydratase (EC 4.2.1.59); 3-oxoacyl-[acyl-carrier-protein] reductase (EC 1.1.1.100); beta-ketoacyl-[acyl-carrier-protein] synthase I (EC 2.3.1.41); [acyl-carrier-protein] S-malonyltransferase (EC 2.3.1.39); enoyl-[acyl-carrier-protein] reductase (NADPH, Re-specific) (EC 1.3.1.39); enoyl-[acyl-carrier-protein] reductase (EC 1.3.1.104); oleoyl-[acyl-carrier-protein] hydrolase (EC 3.1.2.14); [acyl-carrier-protein] S-acetyltransferase (EC 2.3.1.38). Genes: LOC113064170 (A0A6P6M1F5)
  a (3R)-hydroxyacyl-[ACP] = a (2E)-enoyl-[ACP] + H2O [RHEA:13097]
  (3R)-hydroxydecanoyl-[ACP] = (2E)-decenoyl-[ACP] + H2O [RHEA:41860]
  a (3R)-hydroxyacyl-[ACP] + NADP(+) = a 3-oxoacyl-[ACP] + NADPH + H(+) [RHEA:17397]
  a fatty acyl-[ACP] + malonyl-[ACP] + H(+) = a 3-oxoacyl-[ACP] + holo-[ACP] + CO2 [RHEA:22836]
  holo-[ACP] + malonyl-CoA = malonyl-[ACP] + CoA [RHEA:41792]
  dodecanoyl-[ACP] + malonyl-[ACP] + H(+) = 3-oxotetradecanoyl-[ACP] + holo-[ACP] + CO2 [RHEA:41884]
  octanoyl-[ACP] + malonyl-[ACP] + H(+) = 3-oxodecanoyl-[ACP] + holo-[ACP] + CO2 [RHEA:41852]
  hexanoyl-[ACP] + malonyl-[ACP] + H(+) = 3-oxooctanoyl-[ACP] + holo-[ACP] + CO2 [RHEA:41836]
  tetradecanoyl-[ACP] + malonyl-[ACP] + H(+) = 3-oxohexadecanoyl-[ACP] + holo-[ACP] + CO2 [RHEA:41900]
  decanoyl-[ACP] + malonyl-[ACP] + H(+) = 3-oxododecanoyl-[ACP] + holo-[ACP] + CO2 [RHEA:41868]
  butanoyl-[ACP] + malonyl-[ACP] + H(+) = 3-oxohexanoyl-[ACP] + holo-[ACP] + CO2 [RHEA:41820]
  a 2,3-saturated acyl-[ACP] + NADP(+) = a (2E)-enoyl-[ACP] + NADPH + H(+) [RHEA:22564]
  (3R)-hydroxyhexadecanoyl-[ACP] = (2E)-hexadecenoyl-[ACP] + H2O [RHEA:41908]
  (3R)-hydroxyoctanoyl-[ACP] = (2E)-octenoyl-[ACP] + H2O [RHEA:41844]
  3-oxohexanoyl-[ACP] + NADPH + H(+) = (3R)-hydroxyhexanoyl-[ACP] + NADP(+) [RHEA:41824]
  hexadecanoyl-[ACP] + malonyl-[ACP] + H(+) = 3-oxooctadecanoyl-[ACP] + holo-[ACP] + CO2 [RHEA:41916]
  (2E)-butenoyl-[ACP] + NADPH + H(+) = butanoyl-[ACP] + NADP(+) [RHEA:41812]
  3-oxohexadecanoyl-[ACP] + NADPH + H(+) = (3R)-hydroxyhexadecanoyl-[ACP] + NADP(+) [RHEA:41904]
  3-oxobutanoyl-[ACP] + NADPH + H(+) = (3R)-hydroxybutanoyl-[ACP] + NADP(+) [RHEA:41804]
  (3R)-hydroxydodecanoyl-[ACP] = (2E)-dodecenoyl-[ACP] + H2O [RHEA:41876]
  (3R)-hydroxytetradecanoyl-[ACP] = (2E)-tetradecenoyl-[ACP] + H2O [RHEA:41892]
  (3R)-hydroxyhexanoyl-[ACP] = (2E)-hexenoyl-[ACP] + H2O [RHEA:41828]
  3-oxodecanoyl-[ACP] + NADPH + H(+) = (3R)-hydroxydecanoyl-[ACP] + NADP(+) [RHEA:41856]
  3-oxooctanoyl-[ACP] + NADPH + H(+) = (3R)-hydroxyoctanoyl-[ACP] + NADP(+) [RHEA:41840]
  (3R)-hydroxybutanoyl-[ACP] = (2E)-butenoyl-[ACP] + H2O [RHEA:41808]
  (2E)-octenoyl-[ACP] + NADPH + H(+) = octanoyl-[ACP] + NADP(+) [RHEA:41848]
  (3R)-hydroxyoctadecanoyl-[ACP] = (2E)-octadecenoyl-[ACP] + H2O [RHEA:41924]
  (2E)-octadecenoyl-[ACP] + NADPH + H(+) = octadecanoyl-[ACP] + NADP(+) [RHEA:41928]
  acetyl-[ACP] + malonyl-[ACP] + H(+) = 3-oxobutanoyl-[ACP] + holo-[ACP] + CO2 [RHEA:41800]
  3-oxotetradecanoyl-[ACP] + NADPH + H(+) = (3R)-hydroxytetradecanoyl-[ACP] + NADP(+) [RHEA:41888]
  (2E)-hexenoyl-[ACP] + NADPH + H(+) = hexanoyl-[ACP] + NADP(+) [RHEA:41832]
  (2E)-hexadecenoyl-[ACP] + NADPH + H(+) = hexadecanoyl-[ACP] + NADP(+) [RHEA:41912]
  3-oxododecanoyl-[ACP] + NADPH + H(+) = (3R)-hydroxydodecanoyl-[ACP] + NADP(+) [RHEA:41872]
  (2E)-tetradecenoyl-[ACP] + NADPH + H(+) = tetradecanoyl-[ACP] + NADP(+) [RHEA:41896]
  tetradecanoyl-[ACP] + H2O = tetradecanoate + holo-[ACP] + H(+) [RHEA:30123]
  holo-[ACP] + acetyl-CoA = acetyl-[ACP] + CoA [RHEA:41788]
  (2E)-decenoyl-[ACP] + NADPH + H(+) = decanoyl-[ACP] + NADP(+) [RHEA:41864]
  (2E)-dodecenoyl-[ACP] + NADPH + H(+) = dodecanoyl-[ACP] + NADP(+) [RHEA:41880]
  3-oxooctadecanoyl-[ACP] + NADPH + H(+) = (3R)-hydroxyoctadecanoyl-[ACP] + NADP(+) [RHEA:41920]
  hexadecanoyl-[ACP] + H2O = hexadecanoate + holo-[ACP] + H(+) [RHEA:41932]
Member: very-long-chain 3-oxoacyl-CoA synthase (EC 2.3.1.199). Genes: elovl4b (A0A6P6J5H5), LOC113045626 (A0A6P6JQB2), LOC113054720 (A0A6P6KVC4), elovl1b (A0A6P6KXL5), LOC113060065 (A0A6P6LJ93), LOC113065652 (A0A6P6MAC1), LOC113069850 (A0A6P6MQ37), LOC113081973 (A0A6P6NKZ8), elovl7a (A0A6P6PVR2), LOC113110194 (A0A6P6QA24), LOC113110786 (A0A6P6QBZ7), LOC113115333 (A0A6P6QZD8), elovl4a (A0A6P6R537)
  a very-long-chain acyl-CoA + malonyl-CoA + H(+) = a very-long-chain 3-oxoacyl-CoA + CO2 + CoA [RHEA:32727]
Member: very-long-chain 3-oxoacyl-CoA synthase (EC 2.3.1.199). Genes: LOC113099548 (A0A6P6PHF5)
  a very-long-chain acyl-CoA + malonyl-CoA + H(+) = a very-long-chain 3-oxoacyl-CoA + CO2 + CoA [RHEA:32727]
  hexadecanoyl-CoA + malonyl-CoA + H(+) = 3-oxooctadecanoyl-CoA + CO2 + CoA [RHEA:35315]
  (9Z)-octadecenoyl-CoA + malonyl-CoA + H(+) = 3-oxo-(11Z)-eicosenoyl-CoA + CO2 + CoA [RHEA:36511]
  (9Z,12Z,15Z)-octadecatrienoyl-CoA + malonyl-CoA + H(+) = (11Z,14Z,17Z)-3-oxoeicosatrienoyl-CoA + CO2 + CoA [RHEA:36523]
  (9Z,12Z)-octadecadienoyl-CoA + malonyl-CoA + H(+) = (11Z,14Z)-3-oxoicosa-11,14-dienoyl-CoA + CO2 + CoA [RHEA:36503]
  (9Z)-hexadecenoyl-CoA + malonyl-CoA + H(+) = 3-oxo-(11Z)-octadecenoyl-CoA + CO2 + CoA [RHEA:39675]
  tetradecanoyl-CoA + malonyl-CoA + H(+) = 3-oxohexadecanoyl-CoA + CO2 + CoA [RHEA:39167]
  dodecanoyl-CoA + malonyl-CoA + H(+) = 3-oxotetradecanoyl-CoA + CO2 + CoA [RHEA:60140]
Member: very-long-chain 3-oxoacyl-CoA synthase (EC 2.3.1.199). Genes: LOC113079024 (A0A6P6NEK6)
  a very-long-chain acyl-CoA + malonyl-CoA + H(+) = a very-long-chain 3-oxoacyl-CoA + CO2 + CoA [RHEA:32727]
  hexadecanoyl-CoA + malonyl-CoA + H(+) = 3-oxooctadecanoyl-CoA + CO2 + CoA [RHEA:35315]
  (9Z)-octadecenoyl-CoA + malonyl-CoA + H(+) = 3-oxo-(11Z)-eicosenoyl-CoA + CO2 + CoA [RHEA:36511]
  (9Z,12Z,15Z)-octadecatrienoyl-CoA + malonyl-CoA + H(+) = (11Z,14Z,17Z)-3-oxoeicosatrienoyl-CoA + CO2 + CoA [RHEA:36523]
  (9Z,12Z)-octadecadienoyl-CoA + malonyl-CoA + H(+) = (11Z,14Z)-3-oxoicosa-11,14-dienoyl-CoA + CO2 + CoA [RHEA:36503]
  (9Z)-hexadecenoyl-CoA + malonyl-CoA + H(+) = 3-oxo-(11Z)-octadecenoyl-CoA + CO2 + CoA [RHEA:39675]
  dodecanoyl-CoA + malonyl-CoA + H(+) = 3-oxotetradecanoyl-CoA + CO2 + CoA [RHEA:60140]
  tetradecanoyl-CoA + malonyl-CoA + H(+) = 3-oxohexadecanoyl-CoA + CO2 + CoA [RHEA:39167]
Member: very-long-chain 3-oxoacyl-CoA synthase (EC 2.3.1.199). Genes: LOC113057776 (A0A6P6L950)
  a very-long-chain acyl-CoA + malonyl-CoA + H(+) = a very-long-chain 3-oxoacyl-CoA + CO2 + CoA [RHEA:32727]
  hexadecanoyl-CoA + malonyl-CoA + H(+) = 3-oxooctadecanoyl-CoA + CO2 + CoA [RHEA:35315]
  (9Z,12Z,15Z)-octadecatrienoyl-CoA + malonyl-CoA + H(+) = (11Z,14Z,17Z)-3-oxoeicosatrienoyl-CoA + CO2 + CoA [RHEA:36523]
  (9Z)-octadecenoyl-CoA + malonyl-CoA + H(+) = 3-oxo-(11Z)-eicosenoyl-CoA + CO2 + CoA [RHEA:36511]
  (9Z,12Z)-octadecadienoyl-CoA + malonyl-CoA + H(+) = (11Z,14Z)-3-oxoicosa-11,14-dienoyl-CoA + CO2 + CoA [RHEA:36503]
  (9Z)-hexadecenoyl-CoA + malonyl-CoA + H(+) = 3-oxo-(11Z)-octadecenoyl-CoA + CO2 + CoA [RHEA:39675]
  tetradecanoyl-CoA + malonyl-CoA + H(+) = 3-oxohexadecanoyl-CoA + CO2 + CoA [RHEA:39167]
  dodecanoyl-CoA + malonyl-CoA + H(+) = 3-oxotetradecanoyl-CoA + CO2 + CoA [RHEA:60140]
Member: very-long-chain 3-oxoacyl-CoA synthase (EC 2.3.1.199). Genes: elovl6l (A0A6P6L751)
  a very-long-chain acyl-CoA + malonyl-CoA + H(+) = a very-long-chain 3-oxoacyl-CoA + CO2 + CoA [RHEA:32727]
  hexadecanoyl-CoA + malonyl-CoA + H(+) = 3-oxooctadecanoyl-CoA + CO2 + CoA [RHEA:35315]
  tetradecanoyl-CoA + malonyl-CoA + H(+) = 3-oxohexadecanoyl-CoA + CO2 + CoA [RHEA:39167]
  dodecanoyl-CoA + malonyl-CoA + H(+) = 3-oxotetradecanoyl-CoA + CO2 + CoA [RHEA:60140]
Member: [acyl-carrier-protein] S-malonyltransferase (EC 2.3.1.39). Genes: LOC113039831 (A0A6P6J0Z9), LOC113046757 (A0A6P6JV36), LOC113048122 (A0A6P6K020), LOC113063264 (A0A6P6LXV3), pks1 (A0A6P6P029), LOC113102247 (A0A6P6PJ01)
  holo-[ACP] + malonyl-CoA = malonyl-[ACP] + CoA [RHEA:41792]
Member: very-long-chain (3R)-3-hydroxyacyl-CoA dehydratase (EC 4.2.1.134). Genes: LOC113052266 (A0A6P6KJH8), LOC113053058 (A0A6P6KQS6), LOC113061459 (A0A6P6LPA3), hacd1 (A0A6P6N2Y1), LOC113108403 (A0A6P6Q183), LOC113118355 (A0A6P6RDJ1)
  a very-long-chain (3R)-3-hydroxyacyl-CoA = a very-long-chain (2E)-enoyl-CoA + H2O [RHEA:45812]
  (3R)-hydroxyhexadecanoyl-CoA = (2E)-hexadecenoyl-CoA + H2O [RHEA:39159]

Pathway: fatty acid biosynthesis (lipid metabolism) in Carassius auratus.
